Serotonin biosynthesis in Brenthis ino

Class: Aromatic compound metabolism. Proteins placed by automatic annotation (unreviewed entries).

Sub-pathway: serotonin from L-tryptophan
Step 1 of 2: tryptophan 5-monooxygenase (EC 1.14.16.4). Genes: BINO364_LOCUS2865 (A0A8J9Y5Z8)
  (6R)-L-erythro-5,6,7,8-tetrahydrobiopterin + L-tryptophan + O2 = 5-hydroxy-L-tryptophan + (4aS,6R)-4a-hydroxy-L-erythro-5,6,7,8-tetrahydrobiopterin [RHEA:16709]
